L-leucine biosynthesis in Parasulfuritortus cantonensis

Class: Amino-acid biosynthesis. Proteins placed by automatic annotation (unreviewed entries).

Sub-pathway: L-leucine from 3-methyl-2-oxobutanoate
Step 1 of 4: 2-isopropylmalate synthase (EC 2.3.3.13). Genes: leuA (EZJ19_08895, A0A4R1BD20)
  3-methyl-2-oxobutanoate + acetyl-CoA + H2O = (2S)-2-isopropylmalate + CoA + H(+) [RHEA:21524]
Step 2 of 4: 3-isopropylmalate dehydratase (EC 4.2.1.33). Genes: leuD (EZJ19_02295, A0A4R1BMB8), leuC (EZJ19_02305, A0A4R1BMJ3)
  (2R,3S)-3-isopropylmalate = (2S)-2-isopropylmalate [RHEA:32287]
Step 3 of 4: 3-isopropylmalate dehydrogenase (EC 1.1.1.85). Genes: leuB (EZJ19_02290, A0A4R1BMA2)
  (2R,3S)-3-isopropylmalate + NAD(+) = 4-methyl-2-oxopentanoate + CO2 + NADH [RHEA:32271]
Step 4 of 4: branched-chain-amino-acid transaminase (EC 2.6.1.42). Genes: ilvE (EZJ19_08770, A0A4V2NVW1)
  L-isoleucine + 2-oxoglutarate = (S)-3-methyl-2-oxopentanoate + L-glutamate [RHEA:24801]
  L-valine + 2-oxoglutarate = 3-methyl-2-oxobutanoate + L-glutamate [RHEA:24813]
  L-leucine + 2-oxoglutarate = 4-methyl-2-oxopentanoate + L-glutamate [RHEA:18321]
